Carnitine synthesis

Organism: Saccharomyces cerevisiae
Source: Reactome R-SCE-71262; GO: carnitine biosynthetic process (GO:0045329)

Inferred computationally, by protein orthology, from the curated human pathway; names of forms and residue numbers follow that pathway's proteins.

Evidence (PubMed): 6770910, 11802770, 9706223, 6361812

Parent pathway: Amino acid and derivative metabolism

Steps (the source gives no order):

Step 1: SHMT1 tetramer cleaves HTMLYS to yield TEABL and Gly
Reaction: HTMLYS => TEABL + L-glycine
Compartment: cytosol
Catalyst: SHMT1 tetramer, aldehyde-lyase activity (active unit: Homologues of PXLP-SHMT1) (EC 4.1.2)
Where:
  HTMLYS = (3S)-3-hydroxy-N(6),N(6),N(6)-trimethyl-L-lysine(1+)
  TEABL = 4-trimethylammoniobutanal
  L-glycine = glycine zwitterion
  SHMT1 tetramer = complex of 4 Homologues of PXLP-SHMT1
  Homologues of PXLP-SHMT1 = any of SHM2(2-483) {N6-pyridoxal phosphate-L-lysine at 257}, SHM1 {N6-pyridoxal phosphate-L-lysine at 257}
Evidence (PubMed): 11802770, 3110140, 6795186

Step 2: BBOX1:AscH-:Fe2+ dimer dioxygenates TEABT and 2OG to form CAR and SUCCA
Reaction: TEABT + O2 + 2OG => SUCCA + CAR + CO2
Compartment: cytosol
Catalyst: BBOX1:AscH-:Fe2+ dimer, gamma-butyrobetaine dioxygenase activity (active unit: BBOX1 (AIM17)) (EC 1.14.11.1)
Where:
  TEABT = 4-(trimethylammonio)butanoate
  2OG = 2-oxoglutarate(2-)
  SUCCA = succinate(2-)
  CAR = (R)-carnitine
  BBOX1:AscH-:Fe2+ dimer = complex of 2 BBOX1:AscH-:Fe2+
  BBOX1:AscH-:Fe2+ = complex of AscH-, Fe2+, BBOX1 (AIM17)
  AscH- = L-ascorbate
Evidence (PubMed): 9753662, 6497835, 20599753

Participating genes (3): AIM17, SHM1, SHM2